# gene26139-v1.0-hybrid targets

Organism: Fragaria vesca
Source: PlantRegMap
Method: promoter motif matches that lie in conserved elements or pass the FunTFBS conservation filter

Targets with a functional binding site (FunTFBS) (38):
gene13354-v1.0-hybrid, gene29159-v1.0-hybrid, gene25041-v1.0-hybrid, gene31553-v1.0-hybrid, gene26023-v1.0-hybrid, gene14244-v1.0-hybrid, gene21037-v1.0-hybrid, gene09524-v1.0-hybrid, gene25733-v1.0-hybrid, gene08492-v1.0-hybrid, gene23828-v1.0-hybrid, gene32290-v1.0-hybrid, gene15191-v1.0-hybrid, gene13620-v1.0-hybrid, gene34350-v1.0-hybrid, gene13588-v1.0-hybrid, gene27999-v1.0-hybrid, gene20472-v1.0-hybrid, gene26528-v1.0-hybrid, gene03311-v1.0-hybrid, gene19811-v1.0-hybrid, gene24324-v1.0-hybrid, gene28316-v1.0-hybrid, gene12316-v1.0-hybrid, gene10797-v1.0-hybrid,
gene20592-v1.0-hybrid, gene26634-v1.0-hybrid, gene01347-v1.0-hybrid, gene26633-v1.0-hybrid, gene20339-v1.0-hybrid, gene29524-v1.0-hybrid, gene23478-v1.0-hybrid, gene18156-v1.0-hybrid, gene15917-v1.0-hybrid, gene17319-v1.0-hybrid, gene17114-v1.0-hybrid, gene10795-v1.0-hybrid, gene13302-v1.0-hybrid

Targets with a motif in a conserved element (74):
gene28342-v1.0-hybrid, gene13420-v1.0-hybrid, gene00392-v1.0-hybrid, gene24498-v1.0-hybrid, gene06649-v1.0-hybrid, gene08868-v1.0-hybrid, gene19349-v1.0-hybrid, gene11226-v1.0-hybrid, gene20946-v1.0-hybrid, gene10278-v1.0-hybrid, gene21142-v1.0-hybrid, gene01934-v1.0-hybrid, gene06288-v1.0-hybrid, gene23130-v1.0-hybrid, gene00783-v1.0-hybrid, gene11941-v1.0-hybrid, gene10732-v1.0-hybrid, gene21224-v1.0-hybrid, gene14195-v1.0-hybrid, gene11352-v1.0-hybrid, gene15225-v1.0-hybrid, gene30725-v1.0-hybrid, gene14545-v1.0-hybrid, gene26825-v1.0-hybrid, gene13845-v1.0-hybrid,
gene09507-v1.0-hybrid, gene26530-v1.0-hybrid, gene31462-v1.0-hybrid, gene18160-v1.0-hybrid, gene22965-v1.0-hybrid, gene18159-v1.0-hybrid, gene25593-v1.0-hybrid, gene11106-v1.0-hybrid, gene17555-v1.0-hybrid, gene16869-v1.0-hybrid, gene02568-v1.0-hybrid, gene10247-v1.0-hybrid, gene21298-v1.0-hybrid, gene05407-v1.0-hybrid, gene05400-v1.0-hybrid, gene15224-v1.0-hybrid, gene17652-v1.0-hybrid, gene16614-v1.0-hybrid, gene23129-v1.0-hybrid, gene25142-v1.0-hybrid, gene26826-v1.0-hybrid, gene05889-v1.0-hybrid, gene03703-v1.0-hybrid, gene11197-v1.0-hybrid, gene22212-v1.0-hybrid,
gene00860-v1.0-hybrid, gene09542-v1.0-hybrid, gene29588-v1.0-hybrid, gene20914-v1.0-hybrid, gene12921-v1.0-hybrid, gene07464-v1.0-hybrid, gene17965-v1.0-hybrid, gene13394-v1.0-hybrid, gene04271-v1.0-hybrid, gene04316-v1.0-hybrid, gene22945-v1.0-hybrid, gene26135-v1.0-hybrid, gene13256-v1.0-hybrid, gene23541-v1.0-hybrid, gene11958-v1.0-hybrid, gene05401-v1.0-hybrid, gene24219-v1.0-hybrid, gene00831-v1.0-hybrid, gene22164-v1.0-hybrid, gene01602-v1.0-hybrid, gene15731-v1.0-hybrid, gene30880-v1.0-hybrid, gene15782-v1.0-hybrid, gene12940-v1.0-hybrid
